Pathway: Alanine, aspartate and glutamate metabolism - Corynebacterium canis
KEGG pathway ccaw00250
Organism: Corynebacterium canis (Prokaryotes > Bacteria > Actinomycetota > Corynebacterium)
Projected from a reference pathway through KEGG orthologs, so not all of it need apply to this organism.
Class: Metabolism > Amino acid metabolism

GABA (gamma-Aminobutyrate) shunt (module M00027, partly present)
1. L-Glutamate => 4-Aminobutanoate. Reaction R00261. No gene is listed for this step.
2. 4-Aminobutanoate <=> Succinate semialdehyde. 4-Aminobutanoate + 2-Oxoglutarate <=> Succinate semialdehyde + L-Glutamate (R01648, EC 2.6.1.19). Catalysed by 4-aminobutyrate aminotransferase / (S)-3-amino-2-methylpropionate transaminase / 5-aminovalerate transaminase: gabT (CCANI_10825).
3. Succinate semialdehyde => Succinate. Succinate semialdehyde + NAD+ + H2O <=> Succinate + NADH + H+ (R00713, EC 1.2.1.16). Catalysed by succinate-semialdehyde dehydrogenase / glutarate-semialdehyde dehydrogenase: gabD2 (CCANI_10820), davD1 (CCANI_03925), gabD1 (CCANI_00170). Alternatively: Succinate semialdehyde + NADP+ + H2O <=> Succinate + NADPH + H+ (R00714, EC 1.2.1.16, 1.2.1.79). Catalysed by succinate-semialdehyde dehydrogenase / glutarate-semialdehyde dehydrogenase: gabD2, davD1, gabD1.

Further reactions
  L-Glutamate <=> Ammonia + 2-Oxoglutarate. L-Glutamate + NADP+ + H2O <=> 2-Oxoglutarate + Ammonia + NADPH + H+ (R00248, EC 1.4.1.4). Catalysed by glutamate dehydrogenase (NADP+): gdhA (CCANI_09245).
  L-Glutamate => L-Glutamine. ATP + L-Glutamate + Ammonia <=> ADP + Orthophosphate + L-Glutamine (R00253, EC 6.3.1.2). Catalysed by glutamine synthetase: glnA1 (CCANI_09965), glnA2 (CCANI_10005).
  L-Glutamine => Ammonia + L-Glutamate. L-Glutamine + H2O <=> L-Glutamate + Ammonia (R00256, EC 3.5.1.2, 6.3.5.5). Catalysed by carbamoyl-phosphate synthase large subunit: carB (CCANI_07745); carbamoyl-phosphate synthase small subunit: carA1 (CCANI_07750); phosphoribosylformylglycinamidine synthase subunit PurQ / glutaminase: purQ (CCANI_11810).
  L-Glutamine => Carbamoyl phosphate. 2 ATP + L-Glutamine + HCO3- + H2O <=> 2 ADP + Orthophosphate + L-Glutamate + Carbamoyl phosphate (R00575, EC 6.3.5.5). Catalysed by carbamoyl-phosphate synthase large subunit: carB; carbamoyl-phosphate synthase small subunit: carA1.
  L-Glutamine => D-Glucosamine 6-phosphate. L-Glutamine + D-Fructose 6-phosphate <=> L-Glutamate + D-Glucosamine 6-phosphate (R00768, EC 2.6.1.16). Catalysed by glutamine---fructose-6-phosphate transaminase (isomerizing): glmS (CCANI_02150).
  L-Glutamine => 5-Phosphoribosylamine. 5-Phosphoribosylamine + Diphosphate + L-Glutamate <=> L-Glutamine + 5-Phospho-alpha-D-ribose 1-diphosphate + H2O (R01072, EC 2.4.2.14). Catalysed by amidophosphoribosyltransferase: purF (CCANI_11765).
  (S)-1-Pyrroline-5-carboxylate <=> L-Glutamate. (S)-1-Pyrroline-5-carboxylate + NAD+ + 2 H2O <=> L-Glutamate + NADH + H+ (R00707, EC 1.2.1.88). Catalysed by RHH-type transcriptional regulator, proline utilization regulon repressor / proline dehydrogenase / delta 1-pyrroline-5-carboxylate dehydrogenase: rocA (CCANI_12765).
  (S)-1-Pyrroline-5-carboxylate <=> L-Glutamate. (S)-1-Pyrroline-5-carboxylate + NADP+ + 2 H2O <=> L-Glutamate + NADPH + H+ (R00708, EC 1.2.1.88). Catalysed by RHH-type transcriptional regulator, proline utilization regulon repressor / proline dehydrogenase / delta 1-pyrroline-5-carboxylate dehydrogenase: rocA.
  L-Alanine <=> Pyruvate. L-Alanine + 2-Oxoglutarate <=> Pyruvate + L-Glutamate (R00258, EC 2.6.1.2). Catalysed by alanine-synthesizing transaminase: alaA (CCANI_12895).
  Pyruvate => L-Alanine. L-Alanine + NAD+ + H2O <=> Pyruvate + Ammonia + NADH + H+ (R00396, EC 1.4.1.1). Catalysed by alanine dehydrogenase: ald (CCANI_07420).
  L-Asparagine => L-Aspartate. L-Asparagine + H2O <=> L-Aspartate + Ammonia (R00485, EC 3.5.1.1). Catalysed by L-asparaginase: ansA (CCANI_09535).
  L-Aspartate => Fumarate. L-Aspartate <=> Fumarate + Ammonia (R00490, EC 4.3.1.1). Catalysed by aspartate ammonia-lyase: aspA (CCANI_07180).
  L-Aspartate <=> L-Asparagine. ATP + L-Aspartate + L-Glutamine + H2O <=> AMP + Diphosphate + L-Asparagine + L-Glutamate (R00578, EC 6.3.5.4). Catalysed by asparagine synthase (glutamine-hydrolysing): asnB (CCANI_09840).
  L-Aspartate => N6-(1,2-Dicarboxyethyl)-AMP. GTP + IMP + L-Aspartate <=> GDP + Orthophosphate + N6-(1,2-Dicarboxyethyl)-AMP (R01135, EC 6.3.4.4). Catalysed by adenylosuccinate synthase: purA (CCANI_12620).
  N6-(1,2-Dicarboxyethyl)-AMP => Fumarate. N6-(1,2-Dicarboxyethyl)-AMP <=> Fumarate + AMP (R01083, EC 4.3.2.2). Catalysed by adenylosuccinate lyase: purB (CCANI_11945).
  L-Aspartate => N-Carbamoyl-L-aspartate. Carbamoyl phosphate + L-Aspartate <=> Orthophosphate + N-Carbamoyl-L-aspartate (R01397, EC 2.1.3.2). Catalysed by aspartate carbamoyltransferase catalytic subunit: pyrB (CCANI_07760).
  L-Aspartate => N-(L-Arginino)succinate. ATP + L-Citrulline + L-Aspartate <=> AMP + Diphosphate + N-(L-Arginino)succinate (R01954, EC 6.3.4.5). Catalysed by argininosuccinate synthase: argG (CCANI_06590).
  N-(L-Arginino)succinate => Fumarate. N-(L-Arginino)succinate <=> Fumarate + L-Arginine (R01086, EC 4.3.2.1). Catalysed by argininosuccinate lyase: argH (CCANI_06595).
